Alpha-ribazole biosynthesis in Pectinatus brassicae

Class: Nucleoside biosynthesis. Proteins placed by automatic annotation (unreviewed entries).

Sub-pathway: alpha-ribazole from 5,6-dimethylbenzimidazole
Step 1 of 2: nicotinate-nucleotide--dimethylbenzimidazole phosphoribosyltransferase (EC 2.4.2.21). Genes: HNR32_002059 (A0A840UVP6), HNR32_002666 (A0A840UXB9)
  5,6-dimethylbenzimidazole + nicotinate beta-D-ribonucleotide = alpha-ribazole 5'-phosphate + nicotinate + H(+) [RHEA:11196]
